Tyrosine metabolism in Lachnospiraceae nov ERR1022308
Subsystem of AGORA2 Lachnospiraceae nov ERR1022308, a genome-scale metabolic model of Lachnospiraceae nov ERR1022308, version 2.01. It holds 4 reactions and 12 genes.
Reactions are grouped by the subsystem they have in other AGORA2 strains.

1. 5 carboxymethyl 2 hydroxymuconate delta isomerase, EC 5.3.3.10
   5-Carboxymethyl-2-hydroxymuconate <=> 5-Carboxy-2-oxohept-3-enedioate  (cytoplasm)
   Genes: ERR1022308.contigs.RAST.CDS.4799

2. prephenate dehydrogenase, EC 1.3.1.12
   NAD+ + Prephenate => 3-(4-hydroxyphenyl)pyruvate + CO2 + NADH  (cytoplasm)
   Genes: ERR1022308.contigs.RAST.CDS.1287

3. Tyrosine Transaminase, EC 2.6.1.1, 2.6.1.5, 2.6.1.57, 2.6.1.9
   2-Oxoglutarate + L-tyrosine <=> 3-(4-hydroxyphenyl)pyruvate + L-glutamate  (cytoplasm)
   Genes: ERR1022308.contigs.RAST.CDS.5280 or ERR1022308.contigs.RAST.CDS.1675 or ERR1022308.contigs.RAST.CDS.334 or ERR1022308.contigs.RAST.CDS.91 or ERR1022308.contigs.RAST.CDS.1526 or ERR1022308.contigs.RAST.CDS.5577 or ERR1022308.contigs.RAST.CDS.2106 or ERR1022308.contigs.RAST.CDS.1444 or ERR1022308.contigs.RAST.CDS.4036 or ERR1022308.contigs.RAST.CDS.1526 or (ERR1022308.contigs.RAST.CDS.1525 and unknown gene)

4. PrephenateNADP+ oxidoreductase(decarboxylating), EC 1.3.1.13
   NADP+ + Prephenate => 3-(4-hydroxyphenyl)pyruvate + CO2 + NADPH  (cytoplasm)
   Genes: ERR1022308.contigs.RAST.CDS.1287